Organism: Pyrolobus fumarii 1A. Proteins placed by automatic annotation (unreviewed entries).

Sub-pathway: L-homoserine from L-aspartate
Step 1 of 3: aspartate kinase (EC 2.7.2.4). Genes: Pyrfu_1317 (G0EGF1)
  L-aspartate + ATP = 4-phospho-L-aspartate + ADP [RHEA:23776]

Not placed at a step:
Other members. Genes: metE (Pyrfu_0288, G0EFB7)

Pathway: L-methionine biosynthesis via de novo pathway (amino-acid biosynthesis) in Pyrolobus fumarii 1A.
